One subsystem of EMBL GEMs Streptomyces griseofuscus NRRL B 5429, a genome-scale metabolic model of Streptomyces griseofuscus NRRL B 5429: 12 reactions and 23 genes.
The model file names no subsystems; reactions are grouped by the subsystem or pathway that their identifiers have in BiGG, VMH, KEGG or MetaCyc, so a group may be only a fragment of its pathway.

1. Oxoglutarate dehydrogenase (dihydrolipoamide S-succinyltransferase), EC 2.3.1.61
   CoA + S Succinyldihydrolipoamide → Succinyl-CoA + Dihydrolipoamide  (cytosol)
   Genes: sucB [WP_037652912_1]

2. Succinyl-CoA synthetase (ADP-forming), EC 6.2.1.5
   ATP + CoA + Succinate ⇌ ADP + Phosphate + Succinyl-CoA  (cytosol)
   Genes: sucC [WP_037655967_1] and sucD [WP_037655968_1]

3. Fumarate reductase
   Fumarate + Menaquinol 8 → Menaquinone 8 + Succinate  (cytosol)
   Genes: (HEP81_RS15435 [WP_037656031_1] and sdhA [WP_037656033_1] and HEP81_RS15425 [WP_037656035_1] and sdhC [WP_078967379_1]) or (sdhA [WP_037656033_1] and HEP81_RS15425 [WP_037656035_1] and HEP81_RS14520 [WP_037659902_1] and sdhC [WP_078967379_1]) or (sdhA [WP_037656033_1] and HEP81_RS15425 [WP_037656035_1] and HEP81_RS14515 [WP_037659905_1] and sdhC [WP_078967379_1])

4. Fumarate reductase, EC 1.3.99.1
   2-Demethylmenaquinol 8 + Fumarate → 2-Demethylmenaquinone 8 + Succinate  (cytosol)
   Genes: (HEP81_RS15435 [WP_037656031_1] and sdhA [WP_037656033_1] and HEP81_RS15425 [WP_037656035_1] and sdhC [WP_078967379_1]) or (sdhA [WP_037656033_1] and HEP81_RS15425 [WP_037656035_1] and HEP81_RS14520 [WP_037659902_1] and sdhC [WP_078967379_1]) or (sdhA [WP_037656033_1] and HEP81_RS15425 [WP_037656035_1] and HEP81_RS14515 [WP_037659905_1] and sdhC [WP_078967379_1])

5. Fumarase, EC 4.2.1.2
   Fumarate + H2O ⇌ L-Malate  (cytosol)
   Genes: HEP81_RS14670 [WP_037661737_1] or HEP81_RS14675 [WP_037661740_1]

6. Malate dehydrogenase, EC 1.1.1.37
   L-Malate + NAD+ ⇌ H+ + NADH + Oxaloacetate  (cytosol)
   Genes: HEP81_RS02350 [WP_037652031_1] or HEP81_RS15570 [WP_037655990_1]

7. Citrate synthase, EC 2.3.3.3
   Acetyl-CoA + H2O + Oxaloacetate → Citrate + CoA + H+  (cytosol)
   Genes: HEP81_RS25150 [WP_037651658_1] or HEP81_RS21425 [WP_037653294_1] or HEP81_RS10950 [WP_037654127_1] or HEP81_RS10945 [WP_037654129_1] or HEP81_RS04880 [WP_037660639_1]

8. Aconitase, EC 4.2.1.3
   Citrate ⇌ Isocitrate  (cytosol)
   Genes: acnA [WP_037655357_1]

9. Isocitrate dehydrogenase (NADP), EC 1.1.1.42
   Isocitrate + NADP+ ⇌ 2-Oxoglutarate + CO2 + NADPH  (cytosol)
   Genes: HEP81_RS05060 [WP_037663837_1]

10. 2 oxoglutarate decarboxylase, EC 4.1.1.71
   2-Oxoglutarate + H+ → CO2 + Succinic semialdehyde  (cytosol)
   Genes: HEP81_RS13655 [WP_037660245_1]

11. Citrate lyase, EC 4.1.3.6
   Citrate → Acetate + Oxaloacetate  (cytosol)
   Genes: HEP81_RS28555 [WP_037653180_1]

12. Succinate dehydrogenase, EC 1.3.5.1
   FADH2 + Fumarate → FAD + Succinate  (cytosol)
   Genes: HEP81_RS34450 [WP_037655771_1] or (HEP81_RS15435 [WP_037656031_1] and sdhA [WP_037656033_1] and HEP81_RS15425 [WP_037656035_1] and sdhC [WP_078967379_1]) or (sdhA [WP_037656033_1] and HEP81_RS15425 [WP_037656035_1] and HEP81_RS14520 [WP_037659902_1] and sdhC [WP_078967379_1]) or (sdhA [WP_037656033_1] and HEP81_RS15425 [WP_037656035_1] and HEP81_RS14515 [WP_037659905_1] and sdhC [WP_078967379_1])

Genes: acnA, sucB, HEP81_RS28555, HEP81_RS25150, HEP81_RS21425, HEP81_RS10950, HEP81_RS10945, HEP81_RS04880, HEP81_RS15435, sdhA, HEP81_RS15425, sdhC, HEP81_RS14520, HEP81_RS14515, HEP81_RS14670, HEP81_RS14675, HEP81_RS05060, HEP81_RS02350, HEP81_RS15570, HEP81_RS13655, HEP81_RS34450, sucC, sucD

Subsystem: Citric Acid Cycle